One subsystem of Gut microbiome atlas model msp_1250, a genome-scale metabolic model of Drancourtella sp. An12 & An57 (metagenomic species pangenome msp_1250): 5 reactions.
The model file names no subsystems; reactions are grouped by the subsystem or pathway that their identifiers have in BiGG, VMH, KEGG or MetaCyc, so a group may be only a fragment of its pathway.

1. ATP:pyridoxal 5'-phosphotransferase, EC 2.7.1.35
   ATP + Pyridoxal -> ADP + Pyridoxal phosphate  (cytosol)

2. ATP:pyridoxal 5'-phosphotransferase, EC 2.7.1.35
   ATP + Pyridoxol -> ADP + Pyridoxine phosphate  (cytosol)

3. ATP:pyridoxal 5'-phosphotransferase, EC 2.7.1.35
   ATP + PM -> ADP + Pyridoxamine phosphate  (cytosol)

4. O-Phospho-4-hydroxy-L-threonine:2-oxoglutarate aminotransferase, EC 2.6.1.52
   2-Oxoglutarate + 4-(Phosphonooxy)-threonine <-> L-Glutamate + 2-Oxo-3-hydroxy-4-phosphobutanoate  (cytosol)

5. O-Phospho-4-hydroxy-L-threonine phospho-lyase (adding water), EC 4.2.3.1
   H2O + 4-(Phosphonooxy)-threonine -> Phosphate + H+ + 4-Hydroxy-L-threonine  (cytosol)

Subsystem: Vitamin B6 metabolism